A KEGG organism pathway
Organism: Corallococcus coralloides (Prokaryotes > Bacteria > Myxococcota > Corallococcus)
Projected from a reference pathway through KEGG orthologs, so not all of it need apply to this organism.

Reactions
  Chorismate <=> Isochorismate (R01717, EC 5.4.4.2). Catalysed by isochorismate synthase: dhbC (COCOR_04374); menaquinone-specific isochorismate synthase: pchA (COCOR_04516).
  Isochorismate => (2S,3S)-2,3-Dihydro-2,3-dihydroxybenzoate. Isochorismate + H2O <=> (2S,3S)-2,3-Dihydro-2,3-dihydroxybenzoate + Pyruvate (R03037, EC 3.3.2.1). Catalysed by bifunctional isochorismate lyase / aryl carrier protein: mxcF (COCOR_04376).
  (2S,3S)-2,3-Dihydro-2,3-dihydroxybenzoate => 2,3-Dihydroxybenzoate. (2S,3S)-2,3-Dihydro-2,3-dihydroxybenzoate + NAD+ <=> 2,3-Dihydroxybenzoate + NADH + H+ (R01505, EC 1.3.1.28). Catalysed by 2,3-dihydro-2,3-dihydroxybenzoate dehydrogenase: dhbA (COCOR_04373).
  2,3-Dihydroxybenzoate => Enterochelin. 6 ATP + 3 2,3-Dihydroxybenzoate + 3 L-Serine <=> Enterochelin + 6 AMP + 6 Diphosphate (R07644, EC 6.3.2.14). Catalysed by bifunctional isochorismate lyase / aryl carrier protein: mxcF; 2,3-dihydroxybenzoate---[aryl-carrier protein] ligase: dhbE (COCOR_04375).

Other genes on the map
  mxcG (COCOR_04377): non-ribosomal peptide synthase MxcG [K15653]
  mxcL (COCOR_04372): siderophore biosynthesis aminotransferase [K15681]

The pathway described above: Biosynthesis of siderophore group nonribosomal peptides - Corallococcus coralloides
KEGG pathway ccx01053
Class: Metabolism > Metabolism of terpenoids and polyketides
